# Epo
Organism: Mus musculus (translated from human by orthology)
Evidence: text mining, prediction, high-throughput screens or automatic expansion of pathway diagrams; not curated as such by hand
Identifier: P07321
Protein name: Erythropoietin

Text-mined or predicted regulation:
- Hlf (Transcription factor HLF) induces transcription of Epo [ExTRI; PMID 10202154, 9113979]
- Bhlha15 (Class A basic helix-loop-helix protein 15) induces transcription of Epo [GEREDB; PMID 8663540]
- Cebpg (CCAAT/enhancer-binding protein gamma) induces transcription of Epo [GEREDB; PMID 20188772]
- Ddit3 (DDIT3 upstream open reading frame protein) induces transcription of Epo [ExTRI; PMID 10233889]
- Ddit3 (DNA damage-inducible transcript 3 protein) induces transcription of Epo [ExTRI; PMID 10233889]
- Fli1 (Friend leukemia integration 1 transcription factor) induces transcription of Epo [ExTRI; PMID 10330185]
- Foxo4 (Forkhead box protein O4) represses transcription of Epo [ExTRI, GEREDB; PMID 12761217]
- Gata4 (Transcription factor GATA-4) induces transcription of Epo [ExTRI; PMID 21788913]
- Gtf3a (Transcription factor IIIA) induces transcription of Epo [ExTRI; PMID 12223449]
- Myb induces transcription of Epo [ExTRI; PMID 10082121]
- Myc (Myc proto-oncogene protein) induces transcription of Epo [ExTRI; PMID 10082121]
- Neurod1 (Neurogenic differentiation factor 1) induces transcription of Epo [ExTRI; PMID 15315937]
- Npas1 (Neuronal PAS domain-containing protein 1) represses transcription of Epo [ExTRI, GEREDB; PMID 15635607]
- Nr0b1 (Nuclear receptor subfamily 0 group B member 1) induces transcription of Epo [ExTRI; PMID 7891708]
- Nr2f2 (COUP transcription factor 2) induces transcription of Epo [ExTRI; PMID 7891708]
- Pou4f2 (POU domain, class 4, transcription factor 2) induces transcription of Epo [ExTRI; PMID 10526314]
- Sim1 (Single-minded homolog 1) induces transcription of Epo [ExTRI; PMID 11782478]
- Sim2 (Single-minded homolog 2) induces transcription of Epo [ExTRI; PMID 11782478]
- Stat5a (Signal transducer and activator of transcription 5A) induces transcription of Epo [ExTRI; PMID 7744007]
- Tbp (TATA-box-binding protein) induces transcription of Epo [ENCODE-distal, ExTRI; PMID 9089389]
- Wt1 induces transcription of Epo [ExTRI; PMID 16467207]
- Transcription factors without a cited paper, each regulates transcription of Epo: Cebpb, E2f6, Hdac2, Hey1, Jund, Max, Mxi1, Spi1, Taf7, Tal1 [ENCODE-distal]; Ctcf, E2f1, Foxa1, Rara, Stat1, Tfap2c [PAZAR, DoRothEA confidence D]; Nfkb1 [RegNetwork, TRED, DoRothEA confidence D]